Flowering under drought stress

Organism: Nymphaea colorata
Source: Plant Reactome R-NCO-9928785

Inferred computationally, by protein orthology, from the curated rice pathway; names of forms and residue numbers follow that pathway's proteins.

Part of: Responses to stimuli: abiotic stimuli and stresses
Contains the pathways:
- Severe drought
- Mild drought

Genes (sub-pathways included) (14): NC10G0042900, NC11G0118920, NC13G0027220, NC1G0017720, NC1G0107740, NC1G0111290, NC3G0204770, NC5G0160900, NC8G0216720, NC8G0279490, NC9G0113120, NC9G0113140, NC9G0113190, NC9G0113210